# Cobalamin transport and metabolism - Castellaniella ginsengisoli
KEGG pathway cgin04980
Organism: Castellaniella ginsengisoli (Prokaryotes > Bacteria > Betaproteobacteria > Castellaniella)
Genes are placed on KEGG's reference pathway by orthology. The organism may not use every step.
Class: Organismal Systems > Digestive system

Interactions and regulation (reference wiring, genes placed by orthology)
Key: -> activation, -| inhibition, => induced expression, =| repressed expression, --- binding, -+- dissociation, ..> indirect effect, -/- lost interaction, ... state change.
ABRZ00_04285 [MMAB] -> Cob(II)alamin (binding/association)

Genes
ABRZ00_04285: cob(I)yrinic acid a,c-diamide adenosyltransferase [K00798; EC 2.5.1.17]
metH (ABRZ00_03445): (GenBank) methionine synthase [K00548; EC 2.1.1.13]
